Malonyl-CoA biosynthesis in Pseudovirgaria hyperparasitica

Class: Lipid metabolism. Proteins placed by automatic annotation (unreviewed entries).

Sub-pathway: malonyl-CoA from acetyl-CoA
Step 1 of 1: biotin carboxylase (EC 6.3.4.14); acetyl-CoA carboxylase (EC 6.4.1.2). Genes: EJ05DRAFT_475230 (A0A6A6W8W4)
  N(6)-biotinyl-L-lysyl-[protein] + hydrogencarbonate + ATP = N(6)-carboxybiotinyl-L-lysyl-[protein] + ADP + phosphate + H(+) [RHEA:13501]
  hydrogencarbonate + acetyl-CoA + ATP = malonyl-CoA + ADP + phosphate + H(+) [RHEA:11308]
